Organism: Schaalia canis. Proteins placed by automatic annotation (unreviewed entries).

Sub-pathway: 1-deoxy-D-xylulose 5-phosphate from D-glyceraldehyde 3-phosphate and pyruvate
Step 1 of 1: 1-deoxy-D-xylulose-5-phosphate synthase (EC 2.2.1.7). Genes: dxs (EII11_01125, A0A3P1SH10)
  D-glyceraldehyde 3-phosphate + pyruvate + H(+) = 1-deoxy-D-xylulose 5-phosphate + CO2 [RHEA:12605]

Pathway: 1-deoxy-D-xylulose 5-phosphate biosynthesis (metabolic intermediate biosynthesis) in Schaalia canis.
